EMBL GEMs Salsuginibacillus kocurii DSM 18087: Phosphate and sulfur
Organism: Salsuginibacillus kocurii DSM 18087
3 reactions and 2 genes.
The model file names no subsystems; reactions are grouped by the subsystem or pathway that their identifiers have in BiGG, VMH, KEGG or MetaCyc, so a group may be only a fragment of its pathway.

1. FMN dependent monooxygenase  hexanesulfonate
   O2 + Flavin mononucleotide reduced + Hexanesulfonate => FMN + H+ + H2O + Sulfite + Hexanal  (cytosol)

2. Sulfite reductase  NADPH2, EC 1.8.1.2
   4 H+ + 3 Nicotinamide adenine dinucleotide phosphate - reduced + Sulfite => 3 H2O + Hydrogen sulfide + 3 Nicotinamide adenine dinucleotide phosphate  (cytosol)
   Genes: WP_018923101.1 or WP_018923102.1

3. FMN dependent monooxygenase  taurine
   O2 + Taurine + Flavin mononucleotide reduced => FMN + H+ + H2O + Sulfite + Aminoacetaldehyde  (cytosol)

Genes: WP_018923101.1, WP_018923102.1